# Lysine degradation - Bdellovibrio bacteriovorus Tiberius
KEGG pathway bbat00310
Organism: Bdellovibrio bacteriovorus Tiberius (Prokaryotes > Bacteria > Bdellovibrionota > Bdellovibrio)
Projected from a reference pathway through KEGG orthologs, so not all of it need apply to this organism.
Class: Metabolism > Amino acid metabolism

## Reactions
- 5-Oxopentanoate <=> Glutarate. 5-Oxopentanoate + NAD+ + H2O <=> Glutarate + NADH + H+ (R02401, EC 1.2.1.20). Catalysed by succinate-semialdehyde dehydrogenase / glutarate-semialdehyde dehydrogenase: gabD (Bdt_1899).
- Crotonoyl-CoA => (S)-3-Hydroxybutanoyl-CoA. (S)-3-Hydroxybutanoyl-CoA <=> Crotonoyl-CoA + H2O (R03026, EC 4.2.1.17). Catalysed by 3-hydroxyacyl-CoA dehydrogenase / enoyl-CoA hydratase / 3-hydroxybutyryl-CoA epimerase: Bdt_1811.
- (S)-3-Hydroxybutanoyl-CoA <=> Acetoacetyl-CoA. (S)-3-Hydroxybutanoyl-CoA + NAD+ <=> Acetoacetyl-CoA + NADH + H+ (R01975, EC 1.1.1.35). Catalysed by 3-hydroxyacyl-CoA dehydrogenase / enoyl-CoA hydratase / 3-hydroxybutyryl-CoA epimerase: Bdt_1811.
- Acetoacetyl-CoA => Acetyl-CoA. 2 Acetyl-CoA <=> CoA + Acetoacetyl-CoA (R00238, EC 2.3.1.9). Catalysed by acetyl-CoA C-acetyltransferase: Bdt_2033, Bdt_2056.
- [Dihydrolipoyllysine-residue succinyltransferase] S-glutaryldihydrolipoyllysine => Glutaryl-CoA. Glutaryl-CoA + Enzyme N6-(dihydrolipoyl)lysine <=> CoA + [Dihydrolipoyllysine-residue succinyltransferase] S-glutaryldihydrolipoyllysine (R02571, EC 2.3.1.61). Catalysed by 2-oxoglutarate dehydrogenase E2 component (dihydrolipoamide succinyltransferase): sucB (Bdt_2648).
- Enzyme N6-(dihydrolipoyl)lysine => Enzyme N6-(lipoyl)lysine. Enzyme N6-(dihydrolipoyl)lysine + NAD+ <=> Enzyme N6-(lipoyl)lysine + NADH + H+ (R07618, EC 1.8.1.4). Catalysed by dihydrolipoyl dehydrogenase: pdhD (Bdt_0740), lpdA (Bdt_2649).
- L-Lysine <=> (3S)-3,6-Diaminohexanoate (R00461, EC 5.4.3.2). Catalysed by lysine 2,3-aminomutase: kamA (Bdt_3265).
- 4-Trimethylammoniobutanal => 4-Trimethylammoniobutanoate. 4-Trimethylammoniobutanal + NAD+ + H2O <=> 4-Trimethylammoniobutanoate + NADH + H+ (R03283, EC 1.2.1.3). Catalysed by aldehyde dehydrogenase (NAD+): aldH (Bdt_2221).
